Organism: Olea europaea
Source: MapMan bin assignment (PLAZA 5.0)

Genes assigned to this bin (2):
- Oeu002328.2
- Oeu022895.1

MapMan bin: RNA processing > RNA 3'-end processing > mRNA polyadenylation > Cleavage and Polyadenylation Specificity Factor (CPSF) complex > ubiquitin ligase component PQT3/MPE1
Identifier: 16.3.1.2.8
Parent bin: RNA processing > RNA 3'-end processing > mRNA polyadenylation > Cleavage and Polyadenylation Specificity Factor (CPSF) complex
